Clusters of the STRING functional association network
Organism: Lactobacillus acetotolerans
Each line gives the genes, then the name.

fabH, accB, LBAT_0617, accD, LBAT_0619 -> CoA carboxylase activity
LBAT_0600, LBAT_0601, LBAT_0603, LBAT_0604, LBAT_0605, LBAT_0606 -> Mixed, incl. ArsC family, and DDE transposase sub-family
LBAT_1560, LBAT_1561, dltC, dltB, dltA -> Cationic antimicrobial peptide (CAMP) resistance
LBAT_0278, fni, LBAT_0871, LBAT_0872, LBAT_0873, rexB, addA, LBAT_0877, LBAT_0879, LBAT_1226, LBAT_1227, LBAT_1228, LBAT_1229, LBAT_1230, LBAT_1231, map, LBAT_1233, LBAT_1234, LBAT_1346, LBAT_1490 -> Mixed, incl. Terpenoid backbone biosynthesis, and Galactose metabolic process
LBAT_0278, LBAT_1226, LBAT_1227, LBAT_1228, LBAT_1229, LBAT_1230, LBAT_1231, map, LBAT_1233, LBAT_1234, LBAT_1346, LBAT_1490 -> Mixed, incl. Lipid oxidation, and Galactose metabolic process
LBAT_0278, LBAT_1226, LBAT_1227, LBAT_1228, LBAT_1229 -> Lipid oxidation, and Terpenoid metabolic process
fni, LBAT_0871, LBAT_0872, LBAT_0873, rexB, addA, LBAT_0877, LBAT_0879 -> GHMP kinase N-terminal domain, and PD-(D/E)XK nuclease superfamily
LBAT_0428, LBAT_0429, pstA, pstB, pstB-2, phoU, LBAT_0436, tadA, LBAT_0439, recR, LBAT_0441, tmk, LBAT_0443, LBAT_0445, rsmI, LBAT_0448, LBAT_0449, rimI, tsaD, LBAT_1103 -> Mixed, incl. Phosphate ion transport, and Gcp-like domain
LBAT_0439, recR, LBAT_0441, tmk, LBAT_0443, LBAT_0445, rsmI, LBAT_0448, LBAT_0449, rimI, tsaD -> Mixed, incl. Gcp-like domain, and Bacterial nucleoid
LBAT_0439, recR, tmk, LBAT_0443, LBAT_0445, rsmI -> Mixed, incl. Bacterial nucleoid, and Thymidylate kinase
LBAT_0428, LBAT_0429, pstA, pstB, pstB-2 -> Phosphate ion transport
LBAT_0018, LBAT_0019, LBAT_0020, LBAT_0021, LBAT_0022, LBAT_0023, LBAT_0024, LBAT_0025, LBAT_0026, LBAT_0027, LBAT_0028, LBAT_0029, LBAT_0030, LBAT_0031, LBAT_0032, LBAT_0033, LBAT_0034, LBAT_0035, LBAT_0036, LBAT_0037, LBAT_0038, LBAT_0040, LBAT_0041, LBAT_0042, LBAT_0043, LBAT_0642, priA, fmt, LBAT_0647, LBAT_0648, LBAT_0649, LBAT_0650, rsgA, LBAT_0653, LBAT_0724, LBAT_0725, LBAT_0726, asnS, LBAT_1170, LBAT_1171, gatB, gatA, gatC, LBAT_1308, ligA, LBAT_1311, LBAT_1312, LBAT_1313, LBAT_1314, LBAT_1315, LBAT_1316, LBAT_1318, LBAT_1319, LBAT_1320, LBAT_1608 -> Mixed, incl. Polysaccharide biosynthetic process, and Protein serine/threonine phosphatase activity
LBAT_0018, LBAT_0019, LBAT_0020, LBAT_0021, LBAT_0022, LBAT_0023, LBAT_0024, LBAT_0025, LBAT_0026, LBAT_0027, LBAT_0028, LBAT_0029, LBAT_0030, LBAT_0031, LBAT_0032, LBAT_0033, LBAT_0034, LBAT_0035, LBAT_0036, LBAT_0037, LBAT_0038, LBAT_0040, LBAT_0041, LBAT_0042, LBAT_0043, asnS, gatB, gatA, gatC, LBAT_1308, ligA, LBAT_1311, LBAT_1312, LBAT_1313, LBAT_1314, LBAT_1315, LBAT_1316, LBAT_1318, LBAT_1319, LBAT_1320 -> Mixed, incl. Polysaccharide biosynthetic process, and Glycosyltransferase activity
LBAT_0018, LBAT_0019, LBAT_0020, LBAT_0021, LBAT_0022, LBAT_0023, LBAT_0024, LBAT_0025, LBAT_0026, LBAT_0027, LBAT_0028, LBAT_0029, LBAT_0030, LBAT_0031, LBAT_0032, LBAT_0033, LBAT_0034, LBAT_0035, LBAT_0036, LBAT_0037, LBAT_0038, LBAT_0040, LBAT_0041, LBAT_0042, LBAT_0043 -> Mixed, incl. Polysaccharide biosynthetic process, and Polyketide sugar unit biosynthesis
LBAT_0022, LBAT_0023, LBAT_0024, LBAT_0025, LBAT_0026, LBAT_0027, LBAT_0028, LBAT_0029, LBAT_0030, LBAT_0031, LBAT_0032, LBAT_0033, LBAT_0034, LBAT_0040, LBAT_0041, LBAT_0042, LBAT_0043 -> Polysaccharide biosynthetic process, and Polyketide sugar unit biosynthesis
LBAT_0026, LBAT_0027, LBAT_0028, LBAT_0029, LBAT_0030, LBAT_0031, LBAT_0032 -> Mixed, incl. Glycosyltransferase Family 4, and Glycosyltransferase 2-like
LBAT_0033, LBAT_0034, LBAT_0040, LBAT_0041, LBAT_0042, LBAT_0043 -> Polyketide sugar unit biosynthesis, and Polysaccharide biosynthesis protein
asnS, gatB, gatA, gatC, LBAT_1308, ligA, LBAT_1311, LBAT_1312, LBAT_1313, LBAT_1314, LBAT_1315, LBAT_1316, LBAT_1318, LBAT_1319, LBAT_1320 -> Mixed, incl. glutaminyl-tRNA synthase (glutamine-hydrolyzing) activity, and Glycosyltransferase
LBAT_1312, LBAT_1313, LBAT_1314, LBAT_1315, LBAT_1316 -> Mixed, incl. Haloacid dehalogenase-like hydrolase, and Glycosyltransferase, DXD sugar-binding motif
asnS, gatB, gatA, gatC, LBAT_1308, ligA -> glutaminyl-tRNA synthase (glutamine-hydrolyzing) activity, and BRCT domain
LBAT_0642, priA, fmt, LBAT_0647, LBAT_0648, LBAT_0649, LBAT_0650, rsgA, LBAT_0653, LBAT_1170, LBAT_1171 -> Mixed, incl. Protein serine/threonine phosphatase activity, and Protein serine kinase activity
LBAT_0648, LBAT_0649, LBAT_0650, rsgA, LBAT_0653 -> Protein serine kinase activity, and Circularly permuted (CP)-type guanine nucleotide-binding (G) domain
rpsF, rpsL, rpsG, rpsJ, rpsI, rpsB, rpsO -> Small ribosomal subunit, and Ribosome
LBAT_0074, LBAT_0121, LBAT_0129, LBAT_0138, LBAT_0145, LBAT_0151, LBAT_0155, LBAT_0157, LBAT_0163, LBAT_0179, LBAT_0180, LBAT_0188, LBAT_0189, LBAT_0191, LBAT_0194, LBAT_0196, LBAT_0216, LBAT_0222, LBAT_0236, LBAT_0240, LBAT_0243, LBAT_0258, LBAT_0295, LBAT_0396, LBAT_0420, LBAT_0629, LBAT_0905, LBAT_0914, LBAT_0985, LBAT_1073, LBAT_1079, LBAT_1133, LBAT_1192, LBAT_1193, LBAT_1194, LBAT_1195, LBAT_1196, LBAT_1197, LBAT_1214, LBAT_1219, LBAT_1220, LBAT_1221, recX, LBAT_1223, LBAT_1338, LBAT_1364, LBAT_1365, LBAT_1366, LBAT_1367, LBAT_1368, LBAT_1387, LBAT_1417, LBAT_1418, LBAT_1419, LBAT_1426, LBAT_1459, LBAT_1577 -> Mixed, incl. Signal, and Transmembrane
LBAT_0074, LBAT_0121, LBAT_0129, LBAT_0138, LBAT_0145, LBAT_0151, LBAT_0155, LBAT_0157, LBAT_0163, LBAT_0179, LBAT_0180, LBAT_0188, LBAT_0189, LBAT_0191, LBAT_0194, LBAT_0196, LBAT_0216, LBAT_0222, LBAT_0236, LBAT_0243, LBAT_0258, LBAT_0295, LBAT_0396, LBAT_0420, LBAT_0629, LBAT_0905, LBAT_0914, LBAT_0985, LBAT_1073, LBAT_1079, LBAT_1133, LBAT_1192, LBAT_1193, LBAT_1194, LBAT_1195, LBAT_1196, LBAT_1197, LBAT_1214, LBAT_1219, LBAT_1338, LBAT_1364, LBAT_1365, LBAT_1366, LBAT_1367, LBAT_1368, LBAT_1417, LBAT_1418, LBAT_1419, LBAT_1426, LBAT_1459, LBAT_1577 -> Mixed, incl. Signal, and Transmembrane
LBAT_0074, LBAT_0121, LBAT_0129, LBAT_0138, LBAT_0145, LBAT_0151, LBAT_0155, LBAT_0157, LBAT_0163, LBAT_0179, LBAT_0180, LBAT_0188, LBAT_0189, LBAT_0191, LBAT_0194, LBAT_0196, LBAT_0216, LBAT_0222, LBAT_0236, LBAT_0243, LBAT_0258, LBAT_0295, LBAT_0396, LBAT_0420, LBAT_0629, LBAT_0905, LBAT_0914, LBAT_0985, LBAT_1073, LBAT_1079, LBAT_1133, LBAT_1214, LBAT_1219, LBAT_1364, LBAT_1365, LBAT_1366, LBAT_1367, LBAT_1368, LBAT_1417, LBAT_1418, LBAT_1419, LBAT_1426, LBAT_1459, LBAT_1577 -> Mostly uncharacterized, incl. Beta-lactamase/transpeptidase-like, and CAP superfamily
LBAT_0074, LBAT_0121, LBAT_0129, LBAT_0138, LBAT_0145, LBAT_0151, LBAT_0155, LBAT_0157, LBAT_0163, LBAT_0179, LBAT_0180, LBAT_0188, LBAT_0196, LBAT_0222, LBAT_0236, LBAT_0243, LBAT_0258, LBAT_0295, LBAT_0396, LBAT_0420, LBAT_0629, LBAT_0905, LBAT_0914, LBAT_0985, LBAT_1073, LBAT_1133, LBAT_1364, LBAT_1365, LBAT_1366, LBAT_1367, LBAT_1368, LBAT_1417, LBAT_1418, LBAT_1419, LBAT_1426, LBAT_1459, LBAT_1577 -> Mostly uncharacterized, incl. Beta-lactamase/transpeptidase-like, and CAP superfamily
LBAT_0074, LBAT_0129, LBAT_0138, LBAT_0151, LBAT_0155, LBAT_0157, LBAT_0163, LBAT_0179, LBAT_0180, LBAT_0188, LBAT_0196, LBAT_0222, LBAT_0236, LBAT_0243, LBAT_0258, LBAT_0295, LBAT_0396, LBAT_0629, LBAT_0905, LBAT_0914, LBAT_0985, LBAT_1133, LBAT_1364, LBAT_1367, LBAT_1417, LBAT_1426, LBAT_1459, LBAT_1577 -> Mostly uncharacterized, incl. Beta-lactamase/transpeptidase-like, and CAP superfamily
LBAT_0129, LBAT_0138, LBAT_0151, LBAT_0155, LBAT_0157, LBAT_0163, LBAT_0179, LBAT_0180, LBAT_0188, LBAT_0236, LBAT_0295, LBAT_0396, LBAT_0985, LBAT_1133, LBAT_1364, LBAT_1367, LBAT_1417, LBAT_1426, LBAT_1459 -> Mostly uncharacterized, incl. CAP domain, and CAAX-box protein processing
LBAT_0129, LBAT_0151, LBAT_0188, LBAT_0295, LBAT_0396, LBAT_0985, LBAT_1133, LBAT_1364, LBAT_1367, LBAT_1426, LBAT_1459 -> Mostly uncharacterized, incl. Antibiotic metabolic process, and Toxin metabolic process
LBAT_0151, LBAT_0295, LBAT_0985, LBAT_1133, LBAT_1364, LBAT_1367 -> Mixed, incl. Antibiotic metabolic process, and DNA-binding HTH domain, TetR-type
LBAT_0138, LBAT_0157, LBAT_0179, LBAT_0180, LBAT_0236 -> Mixed, incl. CAAX-box protein processing, and Calcineurin-like phosphoesterase
LBAT_0074, LBAT_0222, LBAT_0243, LBAT_0629, LBAT_0905, LBAT_0914, LBAT_1577 -> Mixed, incl. Sulfatase, and mRNA binding
LBAT_0121, LBAT_0145, LBAT_0420, LBAT_1073, LBAT_1418, LBAT_1419 -> Mixed, incl. VanZ-like, and Membrane raft
LBAT_0191, LBAT_0194, LBAT_1079, LBAT_1214, LBAT_1219 -> Mixed, incl. DNA-templated transcription, initiation, and Response to toxic substance
LBAT_1193, LBAT_1194, LBAT_1195, LBAT_1196, LBAT_1197 -> Mixed, incl. SecB-like superfamily, and Cation transporting ATPase, C-terminus
LBAT_0710, LBAT_0859, lepB, LBAT_0861, LBAT_0862, LBAT_0863, LBAT_0864, LBAT_0865, LBAT_0866, LBAT_0867, LBAT_0868, LBAT_1345 -> Mixed, incl. Riboflavin metabolism, and Signal peptide processing
LBAT_0859, lepB, LBAT_0861, LBAT_0862, LBAT_0863 -> Mixed, incl. Signal peptide processing, and RNA (C5-cytosine) methyltransferase
LBAT_0483, LBAT_0484, LBAT_0485, LBAT_0486, LBAT_0487 -> Mixed, incl. Nucleotidase activity, and Aminobenzoate degradation
LBAT_1238, LBAT_1239, LBAT_1241, LBAT_1242, LBAT_1243 -> Mixed, incl. Nitroreductase, and Lysozyme activity
